Nucleotide Metabolism in Alkaliphilus oremlandii OhILAs
Subsystem of EMBL GEMs Alkaliphilus oremlandii OhILAs, a genome-scale metabolic model of Alkaliphilus oremlandii OhILAs. It holds 4 reactions and 3 genes.
The model file names no subsystems; reactions are grouped by the subsystem or pathway that their identifiers have in BiGG, VMH, KEGG or MetaCyc, so a group may be only a fragment of its pathway.

- AMP + Inorganic triphosphate <-> ADP + Diphosphate in the cytosol. Adenylate kinase (Inorganic triphosphate) (EC 2.7.4.3), encoded by WP_012158389.1.
- CMP + H+ + H2O -> Ammonium + UMP in the cytosol. CMP deaminase (EC 3.5.4.12), encoded by WP_012160409.1.
- ATP + Ammonium + UTP -> ADP + CTP + 2 H+ + Phosphate in the cytosol. CTP synthase  NH3 (EC 6.3.4.2), no gene assigned.
- H+ + H2O + 5-Methylcytosine <-> Ammonium + Thymine in the cytosol. 5-Methylcytosine aminohydrolase (EC 3.5.4.1), encoded by WP_012157903.1.